One subsystem of Gut microbiome atlas model msp_0579, a genome-scale metabolic model of unclassified Lachnospiraceae (metagenomic species pangenome msp_0579): 26 reactions.
The model file names no subsystems; reactions are grouped by the subsystem or pathway that their identifiers have in BiGG, VMH, KEGG or MetaCyc, so a group may be only a fragment of its pathway.

- H2O + S-Adenosyl-homocysteine ⇌ Adenine + S-Ribosylhomocysteine in the cytosol. S-Adenosyl-L-homocysteine homocysteinylribohydrolase (EC 3.2.2.9), no gene assigned.
- H2O + 5-Methylthioadenosine ⇌ Adenine + 5-Methylthio-D-ribose in the cytosol. Methylthioadenosine methylthioribohydrolase (EC 3.2.2.16, 3.2.2.9), no gene assigned.
- Phosphate + H+ + 5-Methylthioadenosine ⇌ Adenine + methylthioribose-1-phosphate in the cytosol. 5'-Methylthioadenosine:orthophosphate (EC 2.4.2.28), no gene assigned.
- methylthioribose-1-phosphate ⇌ methylthioribulose-1-phosphate in the cytosol. 5-Methylthio-5-deoxy-D-ribose-1-phosphate ketol-isomerase (EC 5.3.1.23), no gene assigned.
- methylthioribulose-1-phosphate → H2O + 2,3-diketo5-methylthio-1-phosphopentane in the cytosol. S-Methyl-5-thio-D-ribulose-1-phosphate hydro-lyase (EC 4.2.1.109), no gene assigned.
- 2,3-diketo5-methylthio-1-phosphopentane ⇌ H+ + 2-Hydroxy-3-keto-5-methylthiopentenyl-1-phosphate in the cytosol. 2,3-diketo-5-methylthiopentyl-1-phosphate enolase (EC 3.1.3.77), no gene assigned.
- H2O + 2-Hydroxy-3-keto-5-methylthiopentenyl-1-phosphate → Phosphate + H+ + 1,2-dihydroxy-3-keto-5-methylthiopentene in the cytosol. 2-hydroxy-3-keto-5-methylthiopentenyl-1-phosphate phophatase (EC 3.1.3.77), no gene assigned.
- O2 + 1,2-dihydroxy-3-keto-5-methylthiopentene → Formate + H+ + 4-methylthio 2-oxobutyrate in the cytosol. 1,2-dihydroxy-5-(methylthio)pent-1-en-3-one:oxygen oxidoreductase (EC 1.13.11.54), no gene assigned.
- L-Glutamate + 4-methylthio 2-oxobutyrate ⇌ 2-Oxoglutarate + L-Methionine in the cytosol. 2-keto-4-methylthiobutyrate transamination (EC 2.6.1.5, 2.6.1.57), no gene assigned.
- 2-Oxoglutarate + L-Cysteine ⇌ L-Glutamate + Mercaptopyruvate in the cytosol. L-Cysteine:2-oxoglutarate aminotransferase (EC 2.6.1.3, 2.6.1.1), no gene assigned.
- 2-Oxoglutarate + L-Cysteate ⇌ L-Glutamate + 3-Sulfopyruvate in the cytosol. L-Cysteate:2-oxoglutarate aminotransferase (EC 2.6.1.1), no gene assigned.
- L-Glutamate + 3-Sulfinopyruvate → 2-Oxoglutarate + 3-Sulfinoalanine in the cytosol. 3-Sulfino-L-alanine:2-oxoglutarate aminotransferase (EC 2.6.1.1), no gene assigned.
- NADH + H+ + 3-Sulfopyruvate → NAD + (2R)-3-Sulfolactate in the cytosol. (R)-2-hydroxyacid:NAD+ oxidoreductase (EC 1.1.1.272), no gene assigned.
- NADH + H+ + Mercaptopyruvate → NAD + 3-Mercaptolactate in the cytosol. 3-Mercaptolactate:NAD+ oxidoreductase (EC 1.1.1.27), no gene assigned.
- H2O + ATP + L-Methionine ⇌ Phosphate + PPi + S-Adenosyl-L-methionine in the cytosol. ATP:L-methione S-adenosyltransferase (EC 2.5.1.6), no gene assigned.
- S-Adenosyl-L-methionine + H+ → CO2 + S-Adenosylmethioninamine in the cytosol. S-Adenosyl-L-methionine carboxy-lyase (EC 4.1.1.50), no gene assigned.
- Putrescine + S-Adenosylmethioninamine → H+ + 5-Methylthioadenosine + Spermidine in the cytosol. S-Adenosylmethioninamine:putrescine 3-aminopropyltransferase (EC 2.5.1.16), no gene assigned.
- Acetyl-CoA + L-Serine → CoA + O-Acetyl-L-serine in the cytosol. serine O-acetyltransferase (EC 2.3.1.30), no gene assigned.
- H2S + O-Acetyl-L-serine → Acetate + H+ + L-Cysteine in the cytosol. O3-Acetyl-L-serine acetate-lyase (adding hydrogen sulfide) (EC 2.5.1.47, 2.5.1.65, 4.2.99.8), no gene assigned.
- H2O + L-Cysteine → NH3 + Pyruvate + H2S in the cytosol. L-Cysteine L-homocysteine-lyase (deaminating) (EC 4.1.99.1, 4.4.1.1, 4.4.1.8), no gene assigned.
- H2O + L-Cystine ⇌ NH3 + Pyruvate + Thiocysteine in the cytosol. L-Cystine Lysteine-lyase (deaminating) (EC 4.4.1.1, 4.4.1.8), no gene assigned.
- H2S + O-Acetyl-L-homoserine → Acetate + H+ + Homocysteine in the cytosol. O-Acetyl-L-homoserine acetate-lyase (adding methanethiol) (EC 2.5.1.49, 4.2.99.8, 4.2.99.10), no gene assigned.
- 5-Methyltetrahydrofolate + Homocysteine → L-Methionine + Tetrahydrofolate in the cytosol. 5-Methyltetrahydrofolate:L-homocysteine S-methyltransferase (EC 2.1.1.13, 2.1.1.14), no gene assigned.
- L-Serine ⇌ H2O + Dehydroalanine in the cytosol. L-Serine hydro-lyase (deaminating) (EC 4.3.1.17), no gene assigned.
- H2O + D-Cysteine → NH3 + Pyruvate + H2S in the cytosol. D-Cysteine sulfide-lyase (deaminating) (EC 4.4.1.15), no gene assigned.
- H2S2O3 + O-Acetyl-L-homoserine + trdrd → Acetate + Sulfite + Homocysteine + trdox in the cytosol. O-Acetyl-L-homoserine acetate-lyase (adding methanethiol) (EC 2.5.1.49), no gene assigned.

Subsystem: Cysteine and methionine metabolism